# Taurine and hypotaurine metabolism - Malaciobacter halophilus
KEGG pathway ahs00430
Organism: Malaciobacter halophilus (Prokaryotes > Bacteria > Campylobacterota > Malaciobacter)
Genes are placed on KEGG's reference pathway by orthology. The organism may not use every step.
Class: Metabolism > Metabolism of other amino acids

[Phosphate acetyltransferase-acetate kinase pathway, acetyl-CoA => acetate (module M00579, complete in this genome)]
1) Acetyl-CoA <=> Acetyl phosphate. Acetyl-CoA + Orthophosphate <=> CoA + Acetyl phosphate (R00230, EC 2.3.1.8). Catalysed by phosphate acetyltransferase: pta (AHALO_0564).
2) Acetyl phosphate <=> Acetate. ATP + Acetate <=> ADP + Acetyl phosphate (R00315, EC 2.7.2.1). Catalysed by acetate kinase: ackA1 (AHALO_0563), ackA2 (AHALO_0565).

[Further reactions]
L-Glutamate => 2-Oxoglutarate. L-Glutamate + NAD+ + H2O <=> 2-Oxoglutarate + Ammonia + NADH + H+ (R00243, EC 1.4.1.2). Catalysed by glutamate dehydrogenase: gdh2 (AHALO_0932).

[Modules complete in this genome]
Phosphate acetyltransferase-acetate kinase pathway, acetyl-CoA => acetate (M00579)
